# LIMS1
Organism: Homo sapiens
Evidence: text mining, prediction, high-throughput screens or automatic expansion of pathway diagrams; not curated as such by hand
Identifier: P48059
Protein name: LIM and senescent cell antigen-like-containing domain protein 1

Text-mined or predicted regulation:
Transcription factors without a cited paper, each regulates transcription of LIMS1: ARID3A, ATF1, BATF, BCL11A, BCL6, CREB3, ERG, ESRRA, FOXK2, FOXM1, FOXO1, GRHL2, GTF2B, HMBOX1, HNF1B, IKZF1, IRF4, LYL1, MAFB, MAFG, MAFK, MAX, MEF2A, MEIS2, MYOD1, NFIC, NFKB2, NR3C1, NR4A1, PAX5, POU2F2, PPARG, RUNX2, RUNX3, SMAD1, SMAD3, SOX10, SOX6, SP1, SRF, STAT5A, STAT5B, TBX21, TEAD1, TERF1, TERF2, VDR, ZBED1 [ReMap, DoRothEA confidence D]; CEBPA, CTCF, EGR1, ESR1, FOXA1, GATA3, MITF, PRDM14, TFAP2C [PAZAR, DoRothEA confidence D]; CREM, MEF2C, RBPJ, RUNX1, TCF12, ZEB2 [ARACNe-GTEx, ReMap, DoRothEA confidence C]; ETS1 [ARACNe-GTEx, PAZAR, DoRothEA confidence D]; FOS [ENCODE-proximal, PAZAR, ReMap, DoRothEA confidence B]; FOXP1, SPI1, STAT1, TAL1 [PAZAR, ReMap, DoRothEA confidence B]; GATA2 [ENCODE-proximal, PAZAR, DoRothEA confidence D]; JUN [ENCODE-proximal]; JUNB [HOCOMOCO, JASPAR, ReMap, DoRothEA confidence C]; PKNOX1 [HOCOMOCO, ReMap, DoRothEA confidence C]; RELA [JASPAR, ReMap, DoRothEA confidence C]